93222.14 (emmamglass/ProbioticsAndWomensHealth): Phosphonate and phosphinate metabolism
Organism: Pandoraea sputorum
6 reactions and 10 genes.
The model file names no subsystems; reactions are grouped by the subsystem or pathway that their identifiers have in BiGG, VMH, KEGG or MetaCyc, so a group may be only a fragment of its pathway.
Identifiers like pspu:NA29_21000 are KEGG genes, often of other species, which seem to stand in for this genome's matching genes.

reaction | equation | compartment | EC | gene rule | PMID
(2-Aminoethyl)phosphonate:pyruvate aminotransferase | Ciliatine + Pyruvate ⇌ Phosphonoacetaldehyde + L-Alanine | cytosol | 2.6.1.37 | pspu:NA29_21000 or pspu:NA29_07205 or tbe:Trebr_0277 | -
N-acetyldemethylphosphinothricin:L-alanine:L-alanine ligase(AMP-forming) | N-Adpt + H2O + 3 ATP + 2 L-Alanine ⇌ N-Acetyldemethylphosphinothricin tripeptide + 3 PPi + 3 AMP + 6 H+ | cytosol | - | ag:CAJ14039 or ag:CAJ14037 | -
Phosphonoacetate phosphonohydrolase | Fosfonet + H2O → Phosphate + Acetate + H+ | cytosol | 3.11.1.2 | pspu:NA29_07230 | -
acetyl-CoA:demethylphosphinothricin N-acetyltransferase | Demethylphosphinothricin + Acetyl-CoA ⇌ N-Adpt + CoA + H+ | cytosol | 2.3.1.-, 2.3.1.183 | pmob:HG718_07830 or sfk:KY5_3412 | -
Phosphoenolpyruvate 2,3-phosphonomutase | 3-Phosphonopyruvate → Phosphoenolpyruvate + H+ | cytosol | 5.4.2.9 | pspu:NA29_20990 | -
3-phosphonopyruvate carboxy-lyase | H+ + 3-Phosphonopyruvate → CO2 + Phosphonoacetaldehyde | cytosol | 4.1.1.82 | pspu:NA29_20995 | -